A KEGG organism pathway
Organism: Polymorphospora rubra (Prokaryotes > Bacteria > Actinomycetota > Polymorphospora)
Projected from a reference pathway through KEGG orthologs, so not all of it need apply to this organism.

Reaction sequence 1 (genes listed for only part of it):
1) Sedoheptulose 7-phosphate <=> D-glycero-beta-D-manno-Heptose 7-phosphate (R05645, EC 5.3.1.28). Catalysed by D-sedoheptulose 7-phosphate isomerase: gmhA (Prubr_48070).
2) D-glycero-beta-D-manno-Heptose 7-phosphate => D-glycero-beta-D-manno-Heptose 1,7-bisphosphate. ATP + D-glycero-beta-D-manno-Heptose 7-phosphate <=> ADP + D-glycero-beta-D-manno-Heptose 1,7-bisphosphate (R05646, EC 2.7.1.167). Catalysed by D-beta-D-heptose 7-phosphate kinase / D-beta-D-heptose 1-phosphate adenosyltransferase: Prubr_20530, hldE (Prubr_48080).
3) D-glycero-beta-D-manno-Heptose 1,7-bisphosphate => D-glycero-beta-D-manno-Heptose 1-phosphate. Reaction R05647. No gene is listed for this step.
4) D-glycero-beta-D-manno-Heptose 1-phosphate => ADP-D-glycero-beta-D-manno-heptose. ATP + D-glycero-beta-D-manno-Heptose 1-phosphate <=> Diphosphate + ADP-D-glycero-beta-D-manno-heptose (R05644, EC 2.7.7.70). Catalysed by D-beta-D-heptose 7-phosphate kinase / D-beta-D-heptose 1-phosphate adenosyltransferase: Prubr_20530, hldE.
5) ADP-D-glycero-beta-D-manno-heptose => ADP-L-glycero-beta-D-manno-heptose. Reaction R05176. No gene is listed for this step.

Reaction sequence 2 (genes listed for only part of it):
1) D-Glucose 1-phosphate => dTDP-glucose. dTTP + D-Glucose 1-phosphate <=> Diphosphate + dTDP-glucose (R02328, EC 2.7.7.24). Catalysed by glucose-1-phosphate thymidylyltransferase: rmlA (Prubr_68260).
2) dTDP-glucose => dTDP-4-oxo-6-deoxy-D-glucose. dTDP-glucose <=> dTDP-4-oxo-6-deoxy-D-glucose + H2O (R06513, EC 4.2.1.46). Catalysed by dTDP-glucose 4,6-dehydratase: Prubr_26000, rmlB (Prubr_41860).
3) dTDP-4-oxo-6-deoxy-D-glucose => dTDP-4-dehydro-beta-L-rhamnose. Reaction R06514. No gene is listed for this step.
4) dTDP-4-dehydro-beta-L-rhamnose => dTDP-L-rhamnose. dTDP-L-rhamnose + NADP+ <=> dTDP-4-dehydro-beta-L-rhamnose + NADPH + H+ (R02777, EC 1.1.1.133). Catalysed by dTDP-4-dehydrorhamnose reductase: Prubr_48770, rmlD (Prubr_68270).

Further reactions:
  UDP-glucose => UDP-glucuronate. UDP-glucose + H2O + 2 NAD+ <=> UDP-glucuronate + 2 NADH + 2 H+ (R00286, EC 1.1.1.22). Catalysed by UDPglucose 6-dehydrogenase: Prubr_13930.
  D-Glucose 1-phosphate <=> CDP-glucose. CTP + D-Glucose 1-phosphate <=> Diphosphate + CDP-glucose (R00956, EC 2.7.7.33). Catalysed by glucose-1-phosphate cytidylyltransferase: Prubr_38130.
  CDP-3,6-dideoxy-D-glucose <=> CDP-3,6-dideoxy-D-mannose (R04266, EC 5.1.3.10). Catalysed by CDP-paratose 2-epimerase: Prubr_24400.
  Sedoheptulose 7-phosphate <=> D-glycero-alpha-D-manno-Heptose 7-phosphate (R09769, EC 5.3.1.28). Catalysed by D-sedoheptulose 7-phosphate isomerase: gmhA.
  UDP-N-acetyl-D-mannosamine => UDP-N-acetyl-D-mannosaminouronate. UDP-N-acetyl-D-mannosamine + 2 NAD+ + H2O <=> UDP-N-acetyl-D-mannosaminouronate + 2 NADH + 2 H+ (R03317, EC 1.1.1.336). Catalysed by UDP-N-acetyl-D-mannosaminuronic acid dehydrogenase: Prubr_68790.
  D-Mannose 1-phosphate <=> GDP-mannose. GTP + D-Mannose 1-phosphate <=> Diphosphate + GDP-mannose (R00885, EC 2.7.7.13). Catalysed by mannose-1-phosphate guanylyltransferase: Prubr_13840.
  N-Acetylneuraminate => N-Acetyl-D-mannosamine. N-Acetylneuraminate <=> N-Acetyl-D-mannosamine + Pyruvate (R01811, EC 4.1.3.3). Catalysed by N-acetylneuraminate lyase: nanA (Prubr_64930).
  D-Glucose 1-phosphate <=> UDP-glucose. UTP + D-Glucose 1-phosphate <=> Diphosphate + UDP-glucose (R00289, EC 2.7.7.9). Catalysed by UTP--glucose-1-phosphate uridylyltransferase: Prubr_32640.
  N-Acetyl-alpha-D-glucosamine 1-phosphate => UDP-N-acetyl-alpha-D-glucosamine. UTP + N-Acetyl-alpha-D-glucosamine 1-phosphate <=> Diphosphate + UDP-N-acetyl-alpha-D-glucosamine (R00416, EC 2.7.7.23). Catalysed by bifunctional UDP-N-acetylglucosamine pyrophosphorylase / glucosamine-1-phosphate N-acetyltransferase: glmU (Prubr_33040).

Compounds on the reference map, across all species:
UDP-glucose; UDP-N-acetyl-alpha-D-glucosamine; UDP-alpha-D-galactose; D-Fructose 6-phosphate; GDP-mannose; D-Glucose 1-phosphate; CMP-N-acetylneuraminate; UDP-glucuronate; UDP-N-acetyl-D-galactosamine; N-Acetylneuraminate; D-Mannose 6-phosphate; GDP-L-fucose; CDP-glucose; UDP-D-galacturonate; D-Mannose 1-phosphate; N-Acetyl-D-mannosamine; dTDP-4-dehydro-beta-L-rhamnose; dTDP-glucose; UDP-N-acetyl-D-mannosamine; CDP-4-dehydro-6-deoxy-D-glucose; GDP-4-dehydro-6-deoxy-D-mannose; CDP-abequose; UDP-L-iduronate; GDP-6-deoxy-D-talose; GDP-6-deoxy-D-mannose; dTDP-6-deoxy-beta-L-talose; dTDP-L-rhamnose; CDP-3,6-dideoxy-D-glucose; CDP-3,6-dideoxy-D-mannose; UDP-alpha-D-galactofuranose; dTDP-4-amino-4,6-dideoxy-D-glucose; CDP-4-dehydro-3,6-dideoxy-D-glucose; dTDP-4-amino-4,6-dideoxy-D-galactose; N-Acetyl-alpha-D-glucosamine 1-phosphate; UDP-N-acetyl-2-amino-2-deoxy-D-glucuronate; UDP-2-acetamido-4-dehydro-2,6-dideoxyglucose; UDP-2-acetamido-4-amino-2,4,6-trideoxy-alpha-D-glucose; dTDP-4-acetamido-4,6-dideoxy-D-glucose; UDP-N-acetyl-D-mannosaminouronate; dTDP-D-fucose; dTDP-4-oxo-6-deoxy-D-glucose; dTDP-3-oxo-6-deoxy-D-glucose; dTDP-3-amino-3,6-dideoxy-D-glucose; UDP-N-acetyl-D-galactosaminuronic acid; CDP-4-dehydro-3,6-dideoxy-D-glucose epimer; CDP-ascarylose; UDP-2,3-diacetamido-2,3-dideoxy-alpha-D-glucuronate; UDP-2,3-diacetamido-2,3-dideoxy-alpha-D-mannuronate; UDP-2-acetamido-2,6-dideoxy-beta-L-arabino-hexos-4-ulose; dTDP-3-amino-3,6-dideoxy-alpha-D-galactopyranose; dTDP-3-dehydro-6-deoxy-alpha-D-galactopyranose; UDP-4-amino-4,6-dideoxy-N-acetyl-beta-L-altrosamine; UDP-2,4-bis(acetamido)-2,4,6-trideoxy-beta-L-altropyranose; 2,4-Bis(acetamido)-2,4,6-trideoxy-beta-L-altropyranose; Pseudaminic acid; CMP-pseudaminic acid; dTDP-3-acetamido-3,6-dideoxy-alpha-D-galactopyranose; UDP-2-acetamido-3-amino-2,3-dideoxy-alpha-D-glucuronate; UDP-2-acetamido-2-deoxy-alpha-D-ribo-hex-3-uluronate; dTDP-4-acetamido-4,6-dideoxy-alpha-D-galactose; GDP-4-dehydro-3,6-dideoxy-alpha-D-mannose; GDP-beta-L-colitose; GDP-4-amino-4,6-dideoxy-alpha-D-mannose; GDP-4-acetamido-4,6-dideoxy-alpha-D-mannose; dTDP-alpha-D-fucofuranose; UDP-2-acetamido-2,6-dideoxy-beta-L-talose; UDP-2-acetamido-2,6-dideoxy-beta-L-lyxo-4-hexulose; UDP-N-acetyl-beta-L-fucosamine; UDP-2-acetamido-2-deoxy-alpha-D-galacturonamide; UDP-2,3-dideoxy-2-acetamido-3-acetamidino-alpha-D-mannuronic acid; UDP-2-acetamido-4-(D-alanylamino)-2,4,6-trideoxy-alpha-D-glucopyranose; UDP-2-acetamido-4-(D-alanylamino)-2,4,6-trideoxy-alpha-D-mannopyranose; 2-Acetamido-4-(D-alanylamino)-2,4,6-trideoxy-D-mannopyranose; 5-N-Acetyl-7-N-(D-alanyl)-legionaminic acid; CMP-5-N-acetyl-7-N-(D-alanyl)-legionaminic acid; UDP-2,4-diacetamido-2,4,6-trideoxy-beta-L-idose; UDP-2,4-diacetamido-2,4,6-trideoxy-beta-L-gulose; 2,4-Diacetamido-2,4,6-trideoxy-beta-L-gulose; 5,7-Diacetamido-3,5,7,9-tetradeoxy-L-glycero-D-galacto-non-2-ulosonic acid; CMP-5,7-diacetamido-3,5,7,9-tetradeoxy-L-glycero-D-galacto-non-2-ulosonic acid; dTDP-3-acetamido-3,6-dideoxy-alpha-D-glucose; UDP-2-acetamido-2,6-dideoxy-beta-L-mannose; UDP-2-acetamido-2,6-dideoxy-beta-L-glucose; UDP-2-acetamido-2,6-dideoxy-alpha-D-galactose; UDP-2-acetamido-2,6-dideoxy-alpha-D-glucose; UDP-2,6-dideoxy-2-acetamidino-beta-L-galactose; UDP-4-amino-4,6-dideoxy-N-acetyl-beta-L-idosamine; GDP-N-formyl-alpha-D-perosamine; UDP-2-acetamido-4-amino-2,4,6-trideoxy-D-galactose; UDP-2-acetamido-2-deoxy-L-altruronic acid

The pathway described above: O-Antigen nucleotide sugar biosynthesis - Polymorphospora rubra
KEGG pathway pry00541
Class: Metabolism > Glycan biosynthesis and metabolism

The O-antigen is a repetitive glycan polymer with a repeat unit of two to six sugar residues, and comprises the outermost and immunogenic domain of the lipopolysaccharide (map00540). Most of the sugar residues are derived from nucleotide sugars and the genes for their biosynthesis seem to be well conserved among Gram-negative bacterial species. They include UDP-sugars synthesized from Glc-1P via UDP-Glc or from GlcNAc-1P via UDP-GlcNAc, GDP-sugars synthesized from Fru-6P via GDP-Man, and dTDP-sugars and CDP-sugars synthesized from Glc-1P via dTDP-Glc and CDP-Glc, respectively. CMP-sugars are also synthesized from UDP-GlcNAc. The O-antigen nucleotide sugar biosynthesis genes often form gene clusters with glycosyltransferase genes and other processing genes such as for translocation and polymerization.

Related pathways:
  Amino sugar and nucleotide sugar metabolism
